Organism: Triticum dicoccoides
Source: MapMan bin assignment (PLAZA 5.0)

Genes assigned to this bin (2):
- LOC119266987 (glutamine-dependent NAD(+) synthetase)
- LOC119274786 (glutamine-dependent NAD(+) synthetase-like)

MapMan bin: Coenzyme metabolism > NAD/NADP biosynthesis > NAD synthase
Identifier: 7.9.4
Parent bin: Coenzyme metabolism > NAD/NADP biosynthesis
